# Base excision repair - Aneurinibacillus thermoaerophilus
KEGG pathway athe03410
Organism: Aneurinibacillus thermoaerophilus (Prokaryotes > Bacteria > Bacilli > Aneurinibacillus)
The steps and any description are KEGG's general ones. This genome's genes are matched to them by orthology.
Class: Genetic Information Processing > Replication and repair

[Genes]
K3F53_09545: deoxyribonuclease IV [K01151; EC 3.1.21.2]
K3F53_08010: DNA-3-methyladenine glycosylase [K01247; EC 3.2.2.21]
ligA (K3F53_02685): NAD-dependent DNA ligase LigA [K01972; EC 6.5.1.2]
polA (K3F53_04200): DNA polymerase I [K02335; EC 2.7.7.7]
mutY (K3F53_03375): A/G-specific adenine glycosylase [K03575; EC 3.2.2.31]
recJ (K3F53_14520): single-stranded-DNA-specific exonuclease [K07462; EC 3.1.-.-]
mutM (K3F53_04205): DNA-formamidopyrimidine glycosylase [K10563; EC 3.2.2.23, 4.2.99.18]
nth (K3F53_08090): endonuclease III [K10773; EC 3.2.2.-, 4.2.99.18]
K3F53_03660: uracil-DNA glycosylase [K21929; EC 3.2.2.27]
K3F53_03670: uracil-DNA glycosylase [K21929; EC 3.2.2.27]
